(S)-3-hydroxy-3-methylglutaryl-CoA degradation in Aspergillus bertholletiae

Class: Metabolic intermediate metabolism. Proteins placed by automatic annotation (unreviewed entries).

Sub-pathway: acetoacetate from (S)-3-hydroxy-3-methylglutaryl-CoA
Step 1 of 1: hydroxymethylglutaryl-CoA lyase (EC 4.1.3.4). Genes: BDV26DRAFT_284703 (A0A5N7AYJ0), BDV26DRAFT_283369 (A0A5N7B0L5), BDV26DRAFT_292289 (A0A5N7B991)
  (3S)-3-hydroxy-3-methylglutaryl-CoA = acetoacetate + acetyl-CoA [RHEA:24404]
